# Pyrimidine metabolism - Leucobacter triazinivorans
KEGG pathway ltr00240
Organism: Leucobacter triazinivorans (Prokaryotes > Bacteria > Actinomycetota > Leucobacter)
Derived from the reference map by orthology, which does not show that the pathway is active here.
Class: Metabolism > Nucleotide metabolism

## Pyrimidine deoxyribonucleotide biosynthesis, UDP => dTTP (module M00938, complete in this genome)
(1) UDP => dUDP. dUDP + Thioredoxin disulfide + H2O <=> Thioredoxin + UDP (R02018, EC 1.17.4.1). Catalysed by ribonucleoside-diphosphate reductase alpha chain: nrdE (EVS81_10055); ribonucleoside-diphosphate reductase beta chain: nrdF (EVS81_10060).
(2) dUDP <=> dUTP. ATP + dUDP <=> ADP + dUTP (R02331, EC 2.7.4.6). Catalysed by nucleoside-diphosphate kinase: EVS81_00800.
(3) dUTP => dUMP. dUTP + H2O <=> dUMP + Diphosphate (R02100, EC 3.6.1.23). Catalysed by dUTP diphosphatase: EVS81_00555.
(4) dUMP => dTMP. dUMP + 5,10-Methylenetetrahydrofolate <=> Dihydrofolate + dTMP (R02101, EC 2.1.1.45). Catalysed by thymidylate synthase: EVS81_02785.
(5) dTMP => dTDP. ATP + dTMP <=> ADP + dTDP (R02094, EC 2.7.4.9). Catalysed by dTMP kinase: EVS81_06885.
(6) dTDP <=> dTTP. ATP + dTDP <=> ADP + dTTP (R02093, EC 2.7.4.6). Catalysed by nucleoside-diphosphate kinase: EVS81_00800.

## Deoxyribonucleotide biosynthesis, ADP/GDP/CDP/UDP => dATP/dGTP/dCTP/dUTP (module M00053, complete in this genome)
(1) ADP => dADP. dADP + Thioredoxin disulfide + H2O <=> Thioredoxin + ADP (R02017, EC 1.17.4.1). Catalysed by ribonucleoside-diphosphate reductase alpha chain: nrdE; ribonucleoside-diphosphate reductase beta chain: nrdF.
(2) dADP => dATP. ATP + dADP <=> ADP + dATP (R01137, EC 2.7.4.6). Catalysed by nucleoside-diphosphate kinase: EVS81_00800.
(3) New starting compound: GDP => dGDP. dGDP + Thioredoxin disulfide + H2O <=> GDP + Thioredoxin (R02019, EC 1.17.4.1). Catalysed by ribonucleoside-diphosphate reductase alpha chain: nrdE; ribonucleoside-diphosphate reductase beta chain: nrdF.
(4) dGDP => dGTP. ATP + dGDP <=> ADP + dGTP (R01857, EC 2.7.4.6). Catalysed by nucleoside-diphosphate kinase: EVS81_00800.
(5) New starting compound: CDP => dCDP. dCDP + Thioredoxin disulfide + H2O <=> Thioredoxin + CDP (R02024, EC 1.17.4.1). Catalysed by ribonucleoside-diphosphate reductase alpha chain: nrdE; ribonucleoside-diphosphate reductase beta chain: nrdF.
(6) dCDP <=> dCTP. ATP + dCDP <=> ADP + dCTP (R02326, EC 2.7.4.6). Catalysed by nucleoside-diphosphate kinase: EVS81_00800.
(7) New starting compound: UDP => dUDP. Reaction R02018 (nrdE, nrdF), as in step 1 of module M00938.
(8) dUDP <=> dUTP. Reaction R02331 (EVS81_00800), as in step 2 of module M00938.

## De novo pyrimidine biosynthesis, glutamine (+ PRPP) => UMP (module M00051, partly present)
(1) L-Glutamine => Carbamoyl phosphate. 2 ATP + L-Glutamine + HCO3- + H2O <=> 2 ADP + Orthophosphate + L-Glutamate + Carbamoyl phosphate (R00575, EC 6.3.5.5). Catalysed by carbamoyl-phosphate synthase large subunit: carB (EVS81_00240); carbamoyl-phosphate synthase small subunit: carA (EVS81_00235).
(2) Carbamoyl phosphate => N-Carbamoyl-L-aspartate. Carbamoyl phosphate + L-Aspartate <=> Orthophosphate + N-Carbamoyl-L-aspartate (R01397, EC 2.1.3.2). Catalysed by aspartate carbamoyltransferase catalytic subunit: EVS81_00225.
(3) N-Carbamoyl-L-aspartate <=> (S)-Dihydroorotate. (S)-Dihydroorotate + H2O <=> N-Carbamoyl-L-aspartate (R01993, EC 3.5.2.3). Catalysed by dihydroorotase: EVS81_00230.
(4) (S)-Dihydroorotate <=> Orotate. (S)-Dihydroorotate + Quinone <=> Orotate + Hydroquinone (R01868, EC 1.3.5.2). Catalysed by dihydroorotate dehydrogenase: EVS81_01135.
(5) Orotate + 5-Phospho-alpha-D-ribose 1-diphosphate <=> Orotidine 5'-phosphate. Orotidine 5'-phosphate + Diphosphate <=> Orotate + 5-Phospho-alpha-D-ribose 1-diphosphate (R01870, EC 2.4.2.10). Catalysed by orotate phosphoribosyltransferase: EVS81_10475.
(6) Orotidine 5'-phosphate => UMP. Orotidine 5'-phosphate <=> UMP + CO2 (R00965, EC 4.1.1.23). Catalysed by orotidine-5'-phosphate decarboxylase: pyrF (EVS81_00245).

## Pyrimidine ribonucleotide biosynthesis, UMP => UDP/UTP,CDP/CTP (module M00052, partly present)
(1) UMP <=> UDP. ATP + UMP <=> ADP + UDP (R00158, EC 2.7.4.22). Catalysed by uridylate kinase: EVS81_01905.
(2) UDP <=> UTP. ATP + UDP <=> ADP + UTP (R00156, EC 2.7.4.6). Catalysed by nucleoside-diphosphate kinase: EVS81_00800.
(3) UTP => CTP. Reaction R00571 or R00573. No gene is listed for this step.
(4) CTP <=> CDP. ATP + CDP <=> ADP + CTP (R00570, EC 2.7.4.6). Catalysed by nucleoside-diphosphate kinase: EVS81_00800.

## Further reactions
* 3-Ureidopropionate => beta-Alanine. 3-Ureidopropionate + H2O <=> beta-Alanine + CO2 + Ammonia (R00905, EC 3.5.1.6). Catalysed by beta-ureidopropionase / N-carbamoyl-L-amino-acid hydrolase: EVS81_04565, EVS81_10100.
* (R)-3-Ureidoisobutyrate => (R)-3-Amino-2-methylpropanoate. (R)-3-Ureidoisobutyrate + H2O <=> (R)-3-Amino-2-methylpropanoate + CO2 + Ammonia (R04666, EC 3.5.1.6). Catalysed by beta-ureidopropionase / N-carbamoyl-L-amino-acid hydrolase: EVS81_04565, EVS81_10100.
* Uracil => UMP. UMP + Diphosphate <=> Uracil + 5-Phospho-alpha-D-ribose 1-diphosphate (R00966, EC 2.4.2.9). Catalysed by uracil phosphoribosyltransferase: EVS81_10690; pyrimidine operon attenuation protein / uracil phosphoribosyltransferase: pyrR (EVS81_00220).
* UMP => Uridine. UMP + H2O <=> Uridine + Orthophosphate (R00963, EC 3.1.3.5). Catalysed by 5'-nucleotidase: EVS81_11045.
* Uridine <=> Uracil. Uridine + Orthophosphate <=> Uracil + alpha-D-Ribose 1-phosphate (R01876, EC 2.4.2.3). Catalysed by uridine phosphorylase: EVS81_11905.
* dUMP => dUDP. ATP + dUMP <=> ADP + dUDP (R02098, EC 2.7.4.9). Catalysed by dTMP kinase: EVS81_06885.
* dUMP => Deoxyuridine. dUMP + H2O <=> Deoxyuridine + Orthophosphate (R02102, EC 3.1.3.5). Catalysed by 5'-nucleotidase: EVS81_11045.
* Deoxyuridine <=> Uracil. Deoxyuridine + Orthophosphate <=> Uracil + 2-Deoxy-D-ribose 1-phosphate (R02484, EC 2.4.2.3). Catalysed by uridine phosphorylase: EVS81_11905.
* dTMP => Thymidine. dTMP + H2O <=> Thymidine + Orthophosphate (R01569, EC 3.1.3.5). Catalysed by 5'-nucleotidase: EVS81_11045.
* dTTP => dTMP. dTTP + H2O <=> dTMP + Diphosphate (R11323, EC 3.6.1.-). Catalysed by nucleoside triphosphate pyrophosphatase: maf (EVS81_11305).
* UTP => UMP. UTP + H2O <=> UMP + Diphosphate (R00662, EC 3.6.1.-). Catalysed by nucleoside triphosphate pyrophosphatase: maf.
* CTP => CMP. CTP + H2O <=> CMP + Diphosphate (R00515, EC 3.6.1.-). Catalysed by nucleoside triphosphate pyrophosphatase: maf.
* Cytosine => Uracil. Cytosine + H2O <=> Uracil + Ammonia (R00974, EC 3.5.4.1). Catalysed by cytosine/creatinine deaminase: EVS81_15565, EVS81_15585.
* CMP => Cytidine. CMP + H2O <=> Cytidine + Orthophosphate (R00511, EC 3.1.3.5). Catalysed by 5'-nucleotidase: EVS81_11045.
* CMP <=> CDP. ATP + CMP <=> ADP + CDP (R00512, EC 2.7.4.25). Catalysed by CMP/dCMP kinase: cmk (EVS81_06385).
* dCMP => Deoxycytidine. dCMP + H2O <=> Deoxycytidine + Orthophosphate (R01664, EC 3.1.3.5). Catalysed by 5'-nucleotidase: EVS81_11045.
* dCMP <=> dCDP. ATP + dCMP <=> ADP + dCDP (R01665, EC 2.7.4.25). Catalysed by CMP/dCMP kinase: cmk.
* 2'-Deoxy-5-hydroxymethylcytidine-5'-diphosphate => 2'-Deoxy-5-hydroxymethylcytidine-5'-triphosphate. 2'-Deoxy-5-hydroxymethylcytidine-5'-diphosphate + ATP <=> 2'-Deoxy-5-hydroxymethylcytidine-5'-triphosphate + ADP (R00139, EC 2.7.4.6). Catalysed by nucleoside-diphosphate kinase: EVS81_00800.
* dCTP => dUTP. dCTP + H2O <=> dUTP + Ammonia (R02325, EC 3.5.4.13). Catalysed by dCTP deaminase: EVS81_09470.
* 5-Methylcytosine => Thymine. 5-Methylcytosine + H2O <=> Thymine + Ammonia (R01411, EC 3.5.4.1). Catalysed by cytosine/creatinine deaminase: EVS81_15565, EVS81_15585.

## Modules complete in this genome
* Deoxyribonucleotide biosynthesis, ADP/GDP/CDP/UDP => dATP/dGTP/dCTP/dUTP (M00053)
* Pyrimidine deoxyribonucleotide biosynthesis, UDP => dTTP (M00938)
